A KEGG organism pathway
Organism: Ferriphaselus amnicola (Prokaryotes > Bacteria > Betaproteobacteria > Ferriphaselus)
Projected from a reference pathway through KEGG orthologs, so not all of it need apply to this organism.

Reactions
* Phenylpyruvate <=> L-Phenylalanine. L-Phenylalanine + 2-Oxoglutarate <=> Phenylpyruvate + L-Glutamate (R00694, EC 2.6.1.1, 2.6.1.9). Catalysed by aspartate aminotransferase: OYT1_ch1505; histidinol-phosphate aminotransferase: OYT1_ch0388, OYT1_ch1225.
* D-Phenylalanine <=> Phenylpyruvate. D-Phenylalanine + 2-Oxoglutarate <=> Phenylpyruvate + D-Glutamate (R01582, EC 2.6.1.21). Catalysed by D-alanine transaminase: OYT1_ch0006.
* L-Phenylalanine => Phenethylamine. L-Phenylalanine <=> Phenethylamine + CO2 (R00699, EC 4.1.1.28). Catalysed by aromatic-L-amino-acid/L-tryptophan decarboxylase: OYT1_ch1056.

Compounds on the reference map, across all species
Pyruvate; Acetyl-CoA; Succinate; L-Phenylalanine; L-Tyrosine; Acetaldehyde; Succinyl-CoA; Fumarate; Phenylpyruvate; trans-Cinnamate; Benzoyl-CoA; Phenylacetyl-CoA; 2-Hydroxy-2,4-pentadienoate; Phenylacetaldehyde; 4-Hydroxyphenylacetate; 3-(2-Hydroxyphenyl)propanoate; trans-2-Hydroxycinnamate; alpha-Oxo-benzeneacetic acid; 3-Oxoadipyl-CoA; D-Phenylalanine; 2-Phenylacetamide; 2-Hydroxy-3-phenylpropenoate; N-Acetyl-L-phenylalanine; 4-Hydroxy-2-oxopentanoate; 3-(2,3-Dihydroxyphenyl)propanoate; Phenylacetylglutamine; 2-Hydroxy-6-oxonona-2,4-diene-1,9-dioate; Phenethylamine; 3-Hydroxyphenylacetate; Phenylacetylglycine; Phenyllactate; Phenylpropanoate; 2-Hydroxyphenylacetate; Phenylethyl alcohol; 2,6-Dihydroxyphenylacetate; Phenylacetic acid; 3-(3-Hydroxyphenyl)propanoic acid; cis-3-(Carboxy-ethyl)-3,5-cyclo-hexadiene-1,2-diol; trans-3-Hydroxycinnamate; cis-3-(3-Carboxyethenyl)-3,5-cyclohexadiene-1,2-diol; trans-2,3-Dihydroxycinnamate; 2-Hydroxy-6-ketononatrienedioate; 5-Carboxy-2-pentenoyl-CoA; (3S)-3-Hydroxyadipyl-CoA; Phenylglyoxylyl-CoA; 3-Oxo-5,6-dehydrosuberyl-CoA; 3-Oxo-5,6-dehydrosuberyl-CoA semialdehyde; 2-Oxepin-2(3H)-ylideneacetyl-CoA; 2-(1,2-Epoxy-1,2-dihydrophenyl)acetyl-CoA; Polyporic acid

This pathway is Phenylalanine metabolism - Ferriphaselus amnicola.
KEGG pathway fam00360
Class: Metabolism > Amino acid metabolism

Related pathways
* Glycolysis / Gluconeogenesis; Citrate cycle (TCA cycle); Tyrosine metabolism; Benzoate degradation; Phenylalanine, tyrosine and tryptophan biosynthesis
